# Carbon fixation in photosynthetic organisms - Staphylococcus succinus
KEGG pathway ssuc00710
Organism: Staphylococcus succinus (Prokaryotes > Bacteria > Bacilli > Staphylococcus)
Genes are placed on KEGG's reference pathway by orthology. The organism may not use every step.
Only part of this genome's gene assignments is listed here.
Class: Metabolism > Energy metabolism

[Reductive pentose phosphate cycle (Calvin cycle) (module M00165, partly present)]
Step 1: CO2 + D-Ribulose 1,5-bisphosphate => 3-Phospho-D-glycerate. Reaction R00024.
Step 2: 3-Phospho-D-glycerate => 3-Phospho-D-glyceroyl phosphate. Reaction R01512.
Step 3: 3-Phospho-D-glyceroyl phosphate => D-Glyceraldehyde 3-phosphate. D-Glyceraldehyde 3-phosphate + Orthophosphate + NAD+ <=> 3-Phospho-D-glyceroyl phosphate + NADH + H+ (R01061, EC 1.2.1.12, 1.2.1.59). Catalysed by glyceraldehyde 3-phosphate dehydrogenase (phosphorylating): gap (ACSSAF_10285); glyceraldehyde-3-phosphate dehydrogenase (NAD(P)+) (phosphorylating): gap (ACSSAF_05715). Alternatively: D-Glyceraldehyde 3-phosphate + Orthophosphate + NADP+ <=> 3-Phospho-D-glyceroyl phosphate + NADPH + H+ (R01063, EC 1.2.1.59). Catalysed by glyceraldehyde-3-phosphate dehydrogenase (NAD(P)+) (phosphorylating): gap.
Step 4: D-Glyceraldehyde 3-phosphate <=> Glycerone phosphate (R01015, EC 5.3.1.1). Catalysed by triosephosphate isomerase (TIM): tpiA (ACSSAF_10275).
Step 5: D-Glyceraldehyde 3-phosphate + Glycerone phosphate => D-Fructose 1,6-bisphosphate. D-Fructose 1,6-bisphosphate <=> Glycerone phosphate + D-Glyceraldehyde 3-phosphate (R01068, EC 4.1.2.13). Catalysed by fructose-bisphosphate aldolase, class II: fdaB (ACSSAF_03910).
Step 6: D-Fructose 1,6-bisphosphate => D-Fructose 6-phosphate. Reaction R00762.
Step 7: D-Fructose 6-phosphate + D-Glyceraldehyde 3-phosphate <=> D-Erythrose 4-phosphate + D-Xylulose 5-phosphate (R01067, EC 2.2.1.1). Catalysed by transketolase: tkt (ACSSAF_07900).
Step 8: D-Erythrose 4-phosphate + Glycerone phosphate => Sedoheptulose 1,7-bisphosphate. Sedoheptulose 1,7-bisphosphate <=> Glycerone phosphate + D-Erythrose 4-phosphate (R01829, EC 4.1.2.13). Catalysed by fructose-bisphosphate aldolase, class II: fdaB.
Step 9: From the product of step 7: D-Erythrose 4-phosphate + D-Fructose 6-phosphate => Sedoheptulose 7-phosphate + D-Glyceraldehyde 3-phosphate. Reaction R08575.
Step 10: From the product of step 8: Sedoheptulose 1,7-bisphosphate => Sedoheptulose 7-phosphate. Reaction R01845.
Step 11: Sedoheptulose 7-phosphate + D-Glyceraldehyde 3-phosphate <=> D-Ribose 5-phosphate + D-Xylulose 5-phosphate (R01641, EC 2.2.1.1). Catalysed by transketolase: tkt.
Step 12: D-Ribose 5-phosphate <=> D-Ribulose 5-phosphate (R01056, EC 5.3.1.6). Catalysed by ribose 5-phosphate isomerase A: ACSSAF_02935; ribose 5-phosphate isomerase B: rpiB (ACSSAF_02735).
Step 13: From the product of step 11: D-Xylulose 5-phosphate => D-Ribulose 5-phosphate. D-Ribulose 5-phosphate <=> D-Xylulose 5-phosphate (R01529, EC 5.1.3.1). Catalysed by ribulose-phosphate 3-epimerase: rpe (ACSSAF_08500).
Step 14: D-Ribulose 5-phosphate => D-Ribulose 1,5-bisphosphate. Reaction R01523.

[Further reactions]
Oxaloacetate => (S)-Malate. (S)-Malate + NAD+ <=> Oxaloacetate + NADH + H+ (R00342, EC 1.1.1.37). Catalysed by malate dehydrogenase: mdh (ACSSAF_10730).
Pyruvate => Phosphoenolpyruvate. ATP + Pyruvate + Orthophosphate <=> AMP + Phosphoenolpyruvate + Diphosphate (R00206, EC 2.7.9.1). Catalysed by pyruvate, orthophosphate dikinase: ppdK (ACSSAF_01170).
Oxaloacetate => Phosphoenolpyruvate. ATP + Oxaloacetate <=> ADP + Phosphoenolpyruvate + CO2 (R00341, EC 4.1.1.49). Catalysed by phosphoenolpyruvate carboxykinase (ATP): pckA (ACSSAF_05225).
